Organism: Rothia amarae. Proteins placed by automatic annotation (unreviewed entries).

Sub-pathway: CTP from cytidine
Step 1 of 3: uridine/cytidine kinase (EC 2.7.1.48). Genes: udk (IDM48_04070, A0A7H2BLN9)
  uridine + ATP = UMP + ADP + H(+) [RHEA:16825]
  cytidine + ATP = CMP + ADP + H(+) [RHEA:24674]

Pathway: CTP biosynthesis via salvage pathway (pyrimidine metabolism) in Rothia amarae.
